A KEGG organism pathway
Organism: Epilithonimonas zeae (Prokaryotes > Bacteria > Bacteroidota > Epilithonimonas)
Projected from a reference pathway through KEGG orthologs, so not all of it need apply to this organism.

Reactions:
* 1-Hydroxymethylnaphthalene => 1-Naphthaldehyde. 1-Hydroxymethylnaphthalene + NAD+ <=> 1-Naphthaldehyde + NADH + H+ (R06917, EC 1.1.1.1). Catalysed by alcohol dehydrogenase, propanol-preferring: adhP (KI430_16330).
* (2-Naphthyl)methanol => 2-Naphthaldehyde. (2-Naphthyl)methanol + NAD+ <=> 2-Naphthaldehyde + NADH + H+ (R06927, EC 1.1.1.1). Catalysed by alcohol dehydrogenase, propanol-preferring: adhP.

This pathway is Naphthalene degradation - Epilithonimonas zeae.
KEGG pathway eze00626
Class: Metabolism > Xenobiotics biodegradation and metabolism
